One subsystem of Chlorella Ohadii GEM (fayazsoleymani/c_ohadii_GEM), a genome-scale metabolic model of Chlorella ohadii: 3 reactions and 12 genes.
The model file names no subsystems; reactions are grouped by the subsystem or pathway that their identifiers have in BiGG, VMH, KEGG or MetaCyc, so a group may be only a fragment of its pathway.

- L-tryptophan [cytoplasm] + H+ [cytoplasm] + 0.000121874 prot_KAI7844650.1 [0] => CO2 [cytoplasm] + tryptamine [cytoplasm]. tryptophan decarboxylase;L-tryptophan decarboxylase (EC 4.1.1.28, 4.1.1.105), encoded by KAI7835366.1. KEGG R00685.
- oxygen [cytoplasm] + tryptamine [cytoplasm] + H2O [cytoplasm] => pmet_RXN-1401 [0]. tryptamine oxidase (EC 1.4.3.4), encoded by KAI7841213.1 or KAI7837241.1 or KAI7838052.1 or KAI7838053.1 or KAI7839402.1 or KAI7842303.1 or KAI7842911.1 or KAI7844054.1 or KAI7845494.1 or KAI7846465.1. KEGG R02173.
- (indol-3-yl)acetaldehyde [cytoplasm] + oxygen [cytoplasm] + H2O [cytoplasm] + 6.95019e-06 prot_KAI7838277.1 [0] => hydrogen peroxide [cytoplasm] + (indol-3-yl)acetate [cytoplasm] + H+ [cytoplasm]. (indol-3-yl)acetaldehyde:oxygen oxidoreductase;indole-3-acetaldehyde oxidase (EC 1.2.3.7), encoded by KAI7844612.1. KEGG R02681.

Subsystem: L-tryptophan degradation VI (via tryptamine)